16bestgem Nannochloropsis gaditana: protein ubiquitination
Organism: Microchloropsis gaditana
5 reactions and 169 genes.

1. ubiquitin-conjugating enzyme e2 j2 isoform 2 (RXN-15556)
   an [E1 ubiquitin-activating enzyme]-S-ubiquitinyl-L-cysteine + an [E2 ubiquitin-conjugating enzyme]-L-cysteine → an [E1 ubiquitin-activating enzyme]-L-cysteine + an [E2 ubiquitin-conjugating enzyme]-S-ubiquitinyl-L-cysteine  (cytosol)
   Genes: (Naga_100108g8 and Naga_100038g12) or (Naga_100017g34) or (Naga_100009g69) or (Naga_100177g3) or (Naga_100255g2) or (Naga_100776g4) or (Naga_100048g18) or (Naga_100276g2) or (Naga_100047g22) or (Naga_100007g100) or (Naga_100202g4) or (Naga_100215g8) or (Naga_100021g17) or (Naga_100038g12) or (Naga_100108g8) or (Naga_100019g40) or (Naga_100887g2) or (Naga_100002g6) or (Naga_100617g4 and Naga_100131g13) or (Naga_100018g37) or (Naga_100003g37) or (Naga_100218g10) or (Naga_101594g2) or (Naga_101268g1) or (Naga_100007g100 and Naga_100887g2) or (Naga_100083g25) or (Naga_100003g79)

2. RXN-15559
   an [E2 ubiquitin-conjugating enzyme]-S-ubiquitinyl-L-cysteine + a [HECT-type E3 ubiquitin transferase]-L-cysteine → an [E2 ubiquitin-conjugating enzyme]-L-cysteine + a [HECT-type E3 ubiquitin transferase]-S-ubiquitinyl-L-cysteine  (cytosol)
   Genes: (Naga_100002g6) or (Naga_100238g6) or (Naga_100131g13) or (Naga_100021g32) or (Naga_100526g3) or (Naga_100006g78) or (Naga_102488g1) or (Naga_100559g1) or (Naga_102545g1) or (Naga_100989g2) or (Naga_100082g1) or (Naga_102168g1) or (Naga_100028g31) or (Naga_100944g1) or (Naga_100184g1) or (Naga_103734g1) or (Naga_100048g27) or (Naga_100617g4 and Naga_100131g13) or (Naga_100559g1 and Naga_100012g94) or (Naga_102097g1) or (Naga_101547g1) or (Naga_100012g94) or (Naga_100113g11 and Naga_100107g9 and Naga_100107g11 and Naga_100596g3) or (Naga_100053g39) or (Naga_101268g1) or (Naga_100140g5) or (Naga_100078g4) or (Naga_101501g1 and Naga_103048g1 and Naga_100989g2) or (Naga_100155g2) or (Naga_100091g2) or (Naga_100330g2) or (Naga_100836g2) or (Naga_101918g1) or (Naga_100617g4) or (Naga_100119g13) or (Naga_100006g12) or (Naga_101534g2 and Naga_103849g1) or (Naga_100817g1)

3. RXN-15560
   a [HECT-type E3 ubiquitin transferase]-S-ubiquitinyl-L-cysteine + a [protein]-L-lysine → a [HECT-type E3 ubiquitin transferase]-L-cysteine + a [protein]-N6-monoubiquitinyl-L-lysine + H+  (cytosol)
   Genes: (Naga_100002g6) or (Naga_100021g32) or (Naga_102545g1) or (Naga_100006g78) or (Naga_100617g4 and Naga_100131g13) or (Naga_101268g1) or (Naga_100559g1) or (Naga_102488g1) or (Naga_100989g2) or (Naga_100526g3) or (Naga_100238g6) or (Naga_100131g13) or (Naga_101547g1) or (Naga_100048g27) or (Naga_103734g1) or (Naga_100082g1) or (Naga_100944g1) or (Naga_100559g1 and Naga_100012g94) or (Naga_100140g5) or (Naga_100184g1) or (Naga_100078g4) or (Naga_101501g1 and Naga_103048g1 and Naga_100989g2) or (Naga_100053g39) or (Naga_100155g2) or (Naga_102097g1) or (Naga_100091g2) or (Naga_100330g2) or (Naga_100836g2) or (Naga_101918g1) or (Naga_100617g4) or (Naga_100119g13) or (Naga_100006g12) or (Naga_101534g2 and Naga_103849g1) or (Naga_100817g1) or (Naga_100012g94) or (Naga_102168g1) or (Naga_100028g31) or (Naga_100113g11 and Naga_100107g9 and Naga_100107g11 and Naga_100596g3)

4. RXN-15561
   an [E2 ubiquitin-conjugating enzyme]-S-ubiquitinyl-L-cysteine + a [protein]-L-lysine → an [E2 ubiquitin-conjugating enzyme]-L-cysteine + a [protein]-N6-monoubiquitinyl-L-lysine + H+  (cytosol)
   Genes: (Naga_100021g66) or (Naga_100001g42) or (Naga_101014g1) or (Naga_100391g4) or (Naga_100106g18) or (Naga_100055g14) or (Naga_101578g2 and Naga_100491g1) or (Naga_100467g2) or (Naga_100148g5) or (Naga_100810g1) or (Naga_100073g7) or (Naga_100015g61) or (Naga_100550g1) or (Naga_100349g6) or (Naga_100546g1) or (Naga_100034g14) or (Naga_100012g55) or (Naga_100012g79) or (Naga_101551g1 and Naga_101316g1) or (Naga_100070g11) or (Naga_100203g4) or (Naga_100118g2) or (Naga_100098g19) or (Naga_100054g35) or (Naga_100106g2) or (Naga_100007g112) or (Naga_100022g47) or (Naga_100079g10) or (Naga_100100g11) or (Naga_100232g4) or (Naga_100088g15) or (Naga_101149g1) or (Naga_100060g12) or (Naga_100015g38) or (Naga_100191g7) or (Naga_100008g122) or (Naga_100067g16) or (Naga_100076g24) or (Naga_100012g22) or (Naga_101218g1) or (Naga_100010g92) or (Naga_100006g37) or (Naga_100646g1) or (Naga_100278g2) or (Naga_100011g51) or (Naga_100034g38) or (Naga_100433g6) or (Naga_100188g9) or (Naga_100090g22 and Naga_100061g13) or (Naga_100009g100) or (Naga_100023g38) or (Naga_100021g45) or (Naga_100595g1) or (Naga_100135g2) or (Naga_100115g19) or (Naga_101551g1) or (Naga_100087g18) or (Naga_101392g1) or (Naga_100118g15) or (Naga_100032g18) or (Naga_100462g2) or (Naga_100583g1) or (Naga_100944g1) or (Naga_100025g47) or (Naga_100010g91) or (Naga_100064g25) or (Naga_100019g21) or (Naga_101076g3) or (Naga_100061g13) or (Naga_100075g16) or (Naga_101190g1) or (Naga_100119g13) or (Naga_100016g44) or (Naga_100090g22) or (Naga_100003g151) or (Naga_101204g1) or (Naga_100018g59) or (Naga_100026g48) or (Naga_100008g17) or (Naga_100066g25) or (Naga_100462g2 and Naga_100232g4) or (Naga_100002g14) or (Naga_100236g7) or (Naga_100052g17) or (Naga_100019g56) or (Naga_100105g4) or (Naga_100158g7) or (Naga_100044g27) or (Naga_100008g57) or (Naga_100029g46) or (Naga_100011g90) or (Naga_100002g109) or (Naga_101308g1) or (Naga_101222g2) or (Naga_100036g2) or (Naga_100019g73) or (Naga_100139g14) or (Naga_100130g11)

5. ubiquitin-activating enzyme e1 (UBIQUITIN--PROTEIN-LIGASE-RXN)
   ATP + an [E1 ubiquitin-activating enzyme]-L-cysteine + a [ubiquitin] C-terminal glycine → an [E1 ubiquitin-activating enzyme]-S-ubiquitinyl-L-cysteine + AMP + diphosphate  (cytosol)
   Genes: (Naga_100418g3) or (Naga_100003g37) or (Naga_100218g10) or (Naga_101594g2) or (Naga_100086g8) or (Naga_100180g2) or (Naga_100027g36) or (Naga_100665g1) or (Naga_102632g1) or (Naga_101280g1) or (Naga_100019g10) or (Naga_100018g46) or (Naga_100126g13) or (Naga_100776g4) or (Naga_100017g34) or (Naga_100002g6) or (Naga_100617g4 and Naga_100131g13) or (Naga_100007g100) or (Naga_100021g17) or (Naga_100019g40) or (Naga_102632g1 and Naga_100665g1) or (Naga_100270g6)